L-homocysteine biosynthesis in Haloarcula taiwanensis

Class: Amino-acid biosynthesis. Proteins placed by automatic annotation (unreviewed entries).

Sub-pathway: L-homocysteine from S-adenosyl-L-homocysteine
Step 1 of 1: adenosylhomocysteinase (EC 3.13.2.1). Genes: ahcY (BVU17_00555, A0A2H4ZUE7)
  S-adenosyl-L-homocysteine + H2O = L-homocysteine + adenosine [RHEA:21708]
